Pyruvate fermentation to lactate in Trichococcus palustris

Class: Fermentation. Proteins placed by automatic annotation (unreviewed entries).

Sub-pathway: (S)-lactate from pyruvate
Step 1 of 1: L-lactate dehydrogenase (EC 1.1.1.27). Genes: ldh (Tpal_1595, A0A143YLS7)
  (S)-lactate + NAD(+) = pyruvate + NADH + H(+) [RHEA:23444]
